Butanoate metabolism in Flavobacterium daejeonense DSM 17708
Subsystem of EMBL GEMs Flavobacterium daejeonense DSM 17708, a genome-scale metabolic model of Flavobacterium daejeonense DSM 17708. It holds 3 reactions and 3 genes.
The model file names no subsystems; reactions are grouped by the subsystem or pathway that their identifiers have in BiGG, VMH, KEGG or MetaCyc, so a group may be only a fragment of its pathway.

1. Acetoin dehydrogenase (ACTD), EC 1.1.1.303
   NAD+ + R Acetoin -> H+ + NADH + Diacetyl  (cytosol)
   Genes: WP_026715459.1

2. Acetoin dehydrogenase (ACTDa)
   NADP+ + R Acetoin -> H+ + NADPH + Diacetyl  (cytosol)
   Genes: WP_026715459.1

3. HCO3 equilibration reaction (HCO3E), EC 4.2.1.1
   CO2 + H2O <-> H+ + Bicarbonate  (cytosol)
   Genes: WP_026714084.1 or WP_026714085.1 (can also be spontaneous)